AGORA2 Lactobacillus panis DSM 6035: Glycerophospholipid metabolism (part 1 of 2)
Organism: Lactobacillus panis DSM 6035
164 reactions and 17 genes.
Reactions are grouped by the subsystem they have in other AGORA2 strains.

1. 1,3-propanediol dehydrogenase, reversible, EC 1.1.1.202
   3-Hydroxypropanal + H+ + NADH <-> Propane-1,3-diol + NAD+  (cytoplasm)
   Genes: FD32_RS04365
   MetaNetX MNXR7174

2. 14-methyl-hexa-decanoyl-ACP[acyl-carrier-protein] transferase, EC 2.3.1.180
   14-methyl-hexa-decanoyl-ACP + CoA <-> acyl carrier protein + fa12coa,Anteiso-C17:0 CoA Anteisoheptadecanoyl-CoA  (cytoplasm)
   Genes: FD32_RS03925
   MetaNetX MNXR53361

3. 2-methylbutanoyl-CoA[acyl-carrier-protein] transferase, EC 2.3.1.180
   2-methylbutanoyl-CoA(4-) + acyl carrier protein <-> 2-methylbutanoyl-ACP,2-methylbutyryl-ACP + CoA  (cytoplasm)
   Genes: FD32_RS03925
   MetaNetX MNXR53357

4. 12-methyl-tetra-decanoyl-ACP[acyl-carrier-protein] transferase, EC 2.3.1.180
   12-methyl-tetra-decanoyl-ACP + CoA <-> acyl carrier protein + fa4coa,Anteiso-C15:0 CoA Anteisopentadecanoyl-CoA  (cytoplasm)
   Genes: FD32_RS03925
   MetaNetX MNXR53360

5. 2-methylpropionyl-CoA[acyl-carrier-protein] transferase, EC 2.3.1.180
   acyl carrier protein + isobutyryl-CoA(4-) <-> 2-methylpropionyl-ACP,isobutyryl-ACP + CoA  (cytoplasm)
   Genes: FD32_RS03925
   MetaNetX MNXR53359

6. 14-methyl-pentadecanoyl-ACP[acyl-carrier-protein] transferase, EC 2.3.1.180
   14-methyl-pentadecanoyl-ACP + CoA <-> acyl carrier protein + fa6coa,Iso-C16:0 CoA Isohexadecanoyl-CoA  (cytoplasm)
   Genes: FD32_RS03925
   MetaNetX MNXR53365

7. 15-methyl-hexa-decanoyl-ACP[acyl-carrier-protein] transferase, EC 2.3.1.180
   15-methyl-hexa-decanoyl-ACP + CoA <-> acyl carrier protein + fa11coa, Iso-C17:0 CoA Isoheptadecanoyl-CoA  (cytoplasm)
   Genes: FD32_RS03925
   MetaNetX MNXR53363

8. 13-methyl-tetra-decanoyl-ACP[acyl-carrier-protein] transferase, EC 2.3.1.180
   13-methyl-tetra-decanoyl-ACP + CoA <-> acyl carrier protein + fa3coa,Iso-C15:0 CoA Isopentadecanoyl-CoA  (cytoplasm)
   Genes: FD32_RS03925
   MetaNetX MNXR53362

9. 12-methyl-tridecanoyl-ACP[acyl-carrier-protein] transferase, EC 2.3.1.180
   12-methyl-tridecanoyl-ACP + CoA <-> acyl carrier protein + fa1coa,Iso-C14:0 CoA Isotetradecanoyl-CoA  (cytoplasm)
   Genes: FD32_RS03925
   MetaNetX MNXR53364

10. 3-methylbutanoyl-CoA[acyl-carrier-protein] transferase, EC 2.3.1.180
   acyl carrier protein + Isovaleryl-CoA <-> 3-methylbutanoyl-ACP,isovaleryl-ACP + CoA  (cytoplasm)
   Genes: FD32_RS03925
   MetaNetX MNXR53358

11. hexadecanoyl-ACP[acyl-carrier-protein] transferase, EC 2.3.1.180
   CoA + Palmitoyl-ACP (n-C16:0ACP) <-> acyl carrier protein + Palmitoyl-CoA (n-C16:0CoA)  (cytoplasm)
   Genes: FD32_RS03925
   MetaNetX MNXR78083

12. stearyl-ACP[acyl-carrier-protein] transferase, EC 2.3.1.180
   CoA + Octadecanoyl-ACP (n-C18:0ACP) <-> acyl carrier protein + Stearoyl-CoA (n-C18:0CoA)  (cytoplasm)
   Genes: FD32_RS03925
   MetaNetX MNXR53368

13. tetradecanoyl-ACP[acyl-carrier-protein] transferase, EC 2.3.1.180
   CoA + Myristoyl-ACP (n-C14:0ACP) <-> acyl carrier protein + Tetradecanoyl-CoA (n-C14:0CoA)  (cytoplasm)
   Genes: FD32_RS03925
   MetaNetX MNXR53366

14. myristoyl-1-acylglycerol-3-phosphate O-acyltransferase, EC 2.3.1.51
   1-tetradecanoyl-sn-glycerol 3-phosphate + Tetradecanoyl-CoA (n-C14:0CoA) -> CoA + 1,2-ditetradecanoyl-sn-glycerol 3-phosphate  (cytoplasm)
   Genes: FD32_RS08360
   MetaNetX MNXR94333

15. CDP-diacylglycerol synthetase (n-C14:0), EC 2.7.7.41
   CTP + H+ + 1,2-ditetradecanoyl-sn-glycerol 3-phosphate -> CDP-1,2-ditetradecanoylglycerol + Diphosphate  (cytoplasm)
   Genes: FD32_RS08400
   MetaNetX MNXR82152

16. Phosphatidylglycerol synthase (n-C14:0), EC 2.7.8.5
   CDP-1,2-ditetradecanoylglycerol + Glycerol 3-phosphate -> CMP + H+ + Phosphatidylglycerophosphate (ditetradecanoyl, n-C14:0)  (cytoplasm)
   Genes: FD32_RS05425
   MetaNetX MNXR69693

17. phosphatidylglycerol phosphate phosphatase (n-C14:0), EC 3.1.3.27
   H2O + Phosphatidylglycerophosphate (ditetradecanoyl, n-C14:0) -> Phosphatidylglycerol (ditetradecanoyl, n-C14:0) + phosphate  (cytoplasm)
   Genes: FD32_RS04740
   MetaNetX MNXR94243

18. myristoyl-cardiolipin synthase, EC 2.7.8.-
   2 Phosphatidylglycerol (ditetradecanoyl, n-C14:0) <-> cardiolipin (tetratetradecanoyl, n-C14:0) + Glycerol  (cytoplasm)
   Genes: FD32_RS03495
   MetaNetX MNXR94338

19. palmitoyl-cardiolipin synthase, EC 2.7.8.-
   2 Phosphatidylglycerol (dihexadecanoyl, n-C16:0) <-> cardiolipin (tetrahexadecanoyl, n-C16:0) + Glycerol  (cytoplasm)
   Genes: FD32_RS03495
   MetaNetX MNXR80553

20. stearoyl-cardiolipin synthase, EC 2.7.8.-
   2 Phosphatidylglycerol (dioctadecanoyl, n-C18:0) <-> cardiolipin (tetraoctadecanoyl, n-C18:0) + Glycerol  (cytoplasm)
   Genes: FD32_RS03495
   MetaNetX MNXR80555

21. anteisopentadecanoyl-cardiolipin synthase, EC 2.7.8.-
   2 Phosphatidylglycerol (12-methyl-tetradecanoyl, anteiso-C15) <-> cardiolipin (12-methyl-tetradecanoyl, anteiso-C15) + Glycerol  (cytoplasm)
   Genes: FD32_RS03495
   MetaNetX MNXR80560

22. anteisoheptadecanoyl-cardiolipin synthase, EC 2.7.8.-
   2 Phosphatidylglycerol (14-methyl-hexadecanoyl, anteiso-C17) <-> cardiolipin (14-methyl-hexadecanoyl, anteiso-C17) + Glycerol  (cytoplasm)
   Genes: FD32_RS03495
   MetaNetX MNXR80557

23. isotetradecanoyl-cardiolipin synthase, EC 2.7.8.-
   2 Phosphatidylglycerol (12-methyltridecanoyl, iso-C14) <-> cardiolipin (12-methyl-tridecanoyl, iso-C14) + Glycerol  (cytoplasm)
   Genes: FD32_RS03495
   MetaNetX MNXR80558

24. isopentadecanoyl-cardiolipin synthase, EC 2.7.8.-
   2 Phosphatidylglycerol (13-methyltetradecanoyl, iso-C15) <-> cardiolipin (13-methyl-tetradecanoyl, iso-C15) + Glycerol  (cytoplasm)
   Genes: FD32_RS03495
   MetaNetX MNXR80559

25. isohexadecanoyl-cardiolipin synthase, EC 2.7.8.-
   2 Phosphatidylglycerol (14-methylpentadecanoyl, iso-C16) <-> cardiolipin (14-methyl-pentadecanoyl, iso-C16) + Glycerol  (cytoplasm)
   Genes: FD32_RS03495
   MetaNetX MNXR80561

26. isoheptadecanoyl-cardiolipin synthase, EC 2.7.8.-
   2 Phosphatidylglycerol (15-methyl-hexadecanoyl, iso-C17) <-> cardiolipin (15-methyl-hexadecanoyl, iso-C17) + Glycerol  (cytoplasm)
   Genes: FD32_RS03495
   MetaNetX MNXR80556

27. Glycerol dehydrogenase, EC 1.1.1.6
   Glycerol + NAD+ -> glycerone + H+ + NADH  (cytoplasm)
   Genes: FD32_RS02850
   MetaNetX MNXR69172

28. Glycerol Kinase, EC 2.7.1.30
   ATP + Glycerol -> ADP + Glycerol 3-phosphate + H+  (cytoplasm)
   Genes: FD32_RS00800
   Rhea 21647; KEGG R00847; MetaNetX MNXR100348

29. glycerol-3-phosphate acyltransferase (C12:0), EC 2.3.1.15
   Dodecanoyl-ACP (n-C12:0ACP) + Glycerol 3-phosphate -> 1-acyl-sn-glycerol 3-phosphate(2-) + acyl carrier protein  (cytoplasm)
   Genes: FD32_RS08740 and FD32_RS00930
   MetaNetX MNXR55513

30. 1-tetradecanoyl-sn-glycerol 3-phosphate O-acyltransferase (n-C12:0), EC 2.3.1.51
   1-acyl-sn-glycerol 3-phosphate(2-) + Dodecanoyl-ACP (n-C12:0ACP) -> acyl carrier protein + 1,2-didodecanoyl-sn-glycerol 3-phosphate  (cytoplasm)
   Genes: FD32_RS08360
   MetaNetX MNXR68311

31. CDP-diacylglycerol synthetase (n-C12:0), EC 2.7.7.41
   CTP + H+ + 1,2-didodecanoyl-sn-glycerol 3-phosphate -> CDP-1,2-didodecanoylglycerol + Diphosphate  (cytoplasm)
   Genes: FD32_RS08400
   MetaNetX MNXR68647

32. Phosphatidylglycerol synthase (n-C12:0), EC 2.7.8.5
   CDP-1,2-didodecanoylglycerol + Glycerol 3-phosphate -> CMP + H+ + Phosphatidylglycerophosphate (didodecanoyl, n-C12:0)  (cytoplasm)
   Genes: FD32_RS05425
   MetaNetX MNXR69692

33. phosphatidylglycerol phosphate phosphatase (n-C14:0), EC 3.1.3.27
   H2O + Phosphatidylglycerophosphate (didodecanoyl, n-C12:0) -> Phosphatidylglycerol (didodecanoyl, n-C12:0) + phosphate  (cytoplasm)
   Genes: FD32_RS04740
   MetaNetX MNXR69680

34. Lysophospholipase L1 (2-acylglycerophosphotidate, n-C12:0), EC 3.1.1.5
   1-acyl-sn-glycerol 3-phosphate(2-) + H2O -> laurate + Glycerol 3-phosphate + H+  (cytoplasm)
   Genes: FD32_RS07520 or FD32_RS05995
   MetaNetX MNXR3269

35. glycerol-3-phosphate acyltransferase (C14:0), EC 2.3.1.15
   Glycerol 3-phosphate + Myristoyl-ACP (n-C14:0ACP) -> 1-tetradecanoyl-sn-glycerol 3-phosphate + acyl carrier protein  (cytoplasm)
   Genes: FD32_RS08740 and FD32_RS00930
   MetaNetX MNXR69065

36. 1-tetradecanoyl-sn-glycerol 3-phosphate O-acyltransferase (n-C14:0), EC 2.3.1.51
   1-tetradecanoyl-sn-glycerol 3-phosphate + Myristoyl-ACP (n-C14:0ACP) -> acyl carrier protein + 1,2-ditetradecanoyl-sn-glycerol 3-phosphate  (cytoplasm)
   Genes: FD32_RS08360
   MetaNetX MNXR81582

37. Lysophospholipase L1 (2-acylglycerophosphotidate, n-C14:0), EC 3.1.1.5
   1-tetradecanoyl-sn-glycerol 3-phosphate + H2O -> Glycerol 3-phosphate + H+ + tetradecanoate (n-C14:0)  (cytoplasm)
   Genes: FD32_RS07520 or FD32_RS05995
   MetaNetX MNXR3270

38. glycerol-3-phosphate acyltransferase (C14:1), EC 2.3.1.15
   Glycerol 3-phosphate + cis-tetradec-7-enoyl-[acyl-carrier protein] (n-C14:1) -> 1-tetradec-7-enoyl-sn-glycerol 3-phosphate + acyl carrier protein  (cytoplasm)
   Genes: FD32_RS08740 and FD32_RS00930
   MetaNetX MNXR69066

39. 1-tetradec-7-enoyl-sn-glycerol 3-phosphate O-acyltransferase (n-C14:1), EC 2.3.1.51
   1-tetradec-7-enoyl-sn-glycerol 3-phosphate + cis-tetradec-7-enoyl-[acyl-carrier protein] (n-C14:1) -> acyl carrier protein + 1,2-ditetradec-7-enoyl-sn-glycerol 3-phosphate  (cytoplasm)
   Genes: FD32_RS08360
   MetaNetX MNXR68313

40. CDP-diacylglycerol synthetase (n-C14:1), EC 2.7.7.41
   CTP + H+ + 1,2-ditetradec-7-enoyl-sn-glycerol 3-phosphate -> CDP-1,2-ditetradec-7-enoylglycerol + Diphosphate  (cytoplasm)
   Genes: FD32_RS08400
   MetaNetX MNXR68649

41. Phosphatidylglycerol synthase (n-C14:1), EC 2.7.8.5
   CDP-1,2-ditetradec-7-enoylglycerol + Glycerol 3-phosphate -> CMP + H+ + Phosphatidylglycerophosphate (ditetradec-7-enoyl, n-C14:1)  (cytoplasm)
   Genes: FD32_RS05425
   MetaNetX MNXR69694

42. phosphatidylglycerol phosphate phosphatase (n-C14:1), EC 3.1.3.27
   H2O + Phosphatidylglycerophosphate (ditetradec-7-enoyl, n-C14:1) -> Phosphatidylglycerol (ditetradec-7-enoyl, n-C14:1) + phosphate  (cytoplasm)
   Genes: FD32_RS04740
   MetaNetX MNXR94244

43. Lysophospholipase L1 (2-acylglycerophosphotidate, n-C14:1), EC 3.1.1.5
   1-tetradec-7-enoyl-sn-glycerol 3-phosphate + H2O -> Glycerol 3-phosphate + H+ + tetradecenoate (n-C14:1)  (cytoplasm)
   Genes: FD32_RS07520 or FD32_RS05995
   MetaNetX MNXR69333

44. glycerol-3-phosphate acyltransferase (C16:0), EC 2.3.1.15
   Glycerol 3-phosphate + Palmitoyl-ACP (n-C16:0ACP) -> 1-hexadecanoyl-sn-glycerol 3-phosphate + acyl carrier protein  (cytoplasm)
   Genes: FD32_RS00930 and FD32_RS08740
   MetaNetX MNXR69067

45. palmitoyl-1-acylglycerol-3-phosphate O-acyltransferase, EC 2.3.1.51
   1-hexadecanoyl-sn-glycerol 3-phosphate + Palmitoyl-CoA (n-C16:0CoA) -> CoA + 1,2-dihexadecanoyl-sn-glycerol 3-phosphate  (cytoplasm)
   Genes: FD32_RS08360
   MetaNetX MNXR94332

46. CDP-diacylglycerol synthetase (n-C16:0), EC 2.7.7.41
   CTP + H+ + 1,2-dihexadecanoyl-sn-glycerol 3-phosphate -> CDP-1,2-dihexadecanoylglycerol + Diphosphate  (cytoplasm)
   Genes: FD32_RS08400
   MetaNetX MNXR82153

47. Phosphatidylglycerol synthase (n-C16:0), EC 2.7.8.5
   CDP-1,2-dihexadecanoylglycerol + Glycerol 3-phosphate -> CMP + H+ + Phosphatidylglycerophosphate (dihexadecanoyl, n-C16:0)  (cytoplasm)
   Genes: FD32_RS05425
   MetaNetX MNXR69695

48. phosphatidylglycerol phosphate phosphatase (n-C16:0), EC 3.1.3.27
   H2O + Phosphatidylglycerophosphate (dihexadecanoyl, n-C16:0) -> Phosphatidylglycerol (dihexadecanoyl, n-C16:0) + phosphate  (cytoplasm)
   Genes: FD32_RS04740
   MetaNetX MNXR69683

49. 1-hexadecanoyl-sn-glycerol 3-phosphate O-acyltransferase (n-C16:0), EC 2.3.1.51
   1-hexadecanoyl-sn-glycerol 3-phosphate + Palmitoyl-ACP (n-C16:0ACP) -> acyl carrier protein + 1,2-dihexadecanoyl-sn-glycerol 3-phosphate  (cytoplasm)
   Genes: FD32_RS08360
   MetaNetX MNXR81583

50. Lysophospholipase L1 (2-acylglycerophosphotidate, n-C16:0), EC 3.1.1.5
   1-hexadecanoyl-sn-glycerol 3-phosphate + H2O -> Glycerol 3-phosphate + H+ + Hexadecanoate (n-C16:0)  (cytoplasm)
   Genes: FD32_RS07520 or FD32_RS05995
   MetaNetX MNXR69334

51. glycerol-3-phosphate acyltransferase (C16:1), EC 2.3.1.15
   Glycerol 3-phosphate + cis-hexadec-9-enoyl-[acyl-carrier protein] (n-C16:1) -> 1-hexadec-9-enoyl-sn-glycerol 3-phosphate + acyl carrier protein  (cytoplasm)
   Genes: FD32_RS08740 and FD32_RS00930
   MetaNetX MNXR82925

52. 1-hexadec-7-enoyl-sn-glycerol 3-phosphate O-acyltransferase (n-C16:1), EC 2.3.1.51
   1-hexadec-9-enoyl-sn-glycerol 3-phosphate + cis-hexadec-9-enoyl-[acyl-carrier protein] (n-C16:1) -> acyl carrier protein + 1,2-dihexadec-9-enoyl-sn-glycerol 3-phosphate  (cytoplasm)
   Genes: FD32_RS08360
   MetaNetX MNXR81585

53. CDP-diacylglycerol synthetase (n-C16:1), EC 2.7.7.41
   CTP + H+ + 1,2-dihexadec-9-enoyl-sn-glycerol 3-phosphate -> CDP-1,2-dihexadec-9-enoylglycerol + Diphosphate  (cytoplasm)
   Genes: FD32_RS08400
   MetaNetX MNXR68652

54. Phosphatidylglycerol synthase (n-C16:1), EC 2.7.8.5
   CDP-1,2-dihexadec-9-enoylglycerol + Glycerol 3-phosphate -> CMP + H+ + Phosphatidylglycerophosphate (dihexadec-9-enoyl, n-C16:1)  (cytoplasm)
   Genes: FD32_RS05425
   MetaNetX MNXR69697

55. phosphatidylglycerol phosphate phosphatase (n-C16:1), EC 3.1.3.27
   H2O + Phosphatidylglycerophosphate (dihexadec-9-enoyl, n-C16:1) -> Phosphatidylglycerol (dihexadec-9-enoyl, n-C16:1) + phosphate  (cytoplasm)
   Genes: FD32_RS04740
   MetaNetX MNXR69685

56. Lysophospholipase L1 (2-acylglycerophosphotidate, n-C16:1), EC 3.1.1.5
   1-hexadec-9-enoyl-sn-glycerol 3-phosphate + H2O -> Glycerol 3-phosphate + H+ + Hexadecenoate (n-C16:1)  (cytoplasm)
   Genes: FD32_RS07520 or FD32_RS05995
   MetaNetX MNXR80380

57. glycerol-3-phosphate acyltransferase (C18:0), EC 2.3.1.15
   Glycerol 3-phosphate + Octadecanoyl-ACP (n-C18:0ACP) -> 1-octadecanoyl-sn-glycerol 3-phosphate + acyl carrier protein  (cytoplasm)
   Genes: FD32_RS08740 and FD32_RS00930
   MetaNetX MNXR82926

58. stearoyl-1-acylglycerol-3-phosphate O-acyltransferase, EC 2.3.1.51
   1-octadecanoyl-sn-glycerol 3-phosphate + Stearoyl-CoA (n-C18:0CoA) -> CoA + 1,2-dioctadecanoyl-sn-glycerol 3-phosphate  (cytoplasm)
   Genes: FD32_RS08360
   MetaNetX MNXR94334

59. CDP-diacylglycerol synthetase (n-C18:0), EC 2.7.7.41
   CTP + H+ + 1,2-dioctadecanoyl-sn-glycerol 3-phosphate -> CDP-1,2-dioctadecanoylglycerol + Diphosphate  (cytoplasm)
   Genes: FD32_RS08400
   MetaNetX MNXR82154

60. Phosphatidylglycerol synthase (n-C18:0), EC 2.7.8.5
   CDP-1,2-dioctadecanoylglycerol + Glycerol 3-phosphate -> CMP + H+ + Phosphatidylglycerophosphate (dioctadecanoyl, n-C18:0)  (cytoplasm)
   Genes: FD32_RS05425
   MetaNetX MNXR69698

61. phosphatidylglycerol phosphate phosphatase (n-C18:0), EC 3.1.3.27
   H2O + Phosphatidylglycerophosphate (dioctadecanoyl, n-C18:0) -> Phosphatidylglycerol (dioctadecanoyl, n-C18:0) + phosphate  (cytoplasm)
   Genes: FD32_RS04740
   MetaNetX MNXR69686

62. Phosphatidylserine syntase (n-C18:0), EC 2.7.8.8
   CDP-1,2-dioctadecanoylglycerol + L-serine -> CMP + H+ + phosphatidylserine (dioctadecanoyl, n-C18:0)  (cytoplasm)
   MetaNetX MNXR69817

63. Phosphatidylserine decarboxylase (n-C18:0), EC 4.1.1.65
   H+ + phosphatidylserine (dioctadecanoyl, n-C18:0) -> CO2 + phosphatidylethanolamine (dioctadecanoyl, n-C18:0)  (cytoplasm)
   MetaNetX MNXR69806

64. 1-octadecanoyl-sn-glycerol 3-phosphate O-acyltransferase (n-C18:0), EC 2.3.1.51
   1-octadecanoyl-sn-glycerol 3-phosphate + Octadecanoyl-ACP (n-C18:0ACP) -> acyl carrier protein + 1,2-dioctadecanoyl-sn-glycerol 3-phosphate  (cytoplasm)
   Genes: FD32_RS08360
   MetaNetX MNXR81586

65. Lysophospholipase L1 (2-acylglycerophosphotidate, n-C18:0), EC 3.1.1.5
   1-octadecanoyl-sn-glycerol 3-phosphate + H2O -> Glycerol 3-phosphate + H+ + octadecanoate (n-C18:0)  (cytoplasm)
   Genes: FD32_RS07520 or FD32_RS05995
   MetaNetX MNXR69336

66. glycerol-3-phosphate acyltransferase (C18:1), EC 2.3.1.15
   Glycerol 3-phosphate + cis-octadec-11-enoyl-[acyl-carrier protein] (n-C18:1) -> 1-octadec-11-enoyl-sn-glycerol 3-phosphate + acyl carrier protein  (cytoplasm)
   Genes: FD32_RS00930 and FD32_RS08740
   MetaNetX MNXR82928

67. 1-octadec-7-enoyl-sn-glycerol 3-phosphate O-acyltransferase (n-C18:1), EC 2.3.1.51
   1-octadec-11-enoyl-sn-glycerol 3-phosphate + cis-octadec-11-enoyl-[acyl-carrier protein] (n-C18:1) -> acyl carrier protein + 1,2-dioctadec-11-enoyl-sn-glycerol 3-phosphate  (cytoplasm)
   Genes: FD32_RS08360
   MetaNetX MNXR81588

68. CDP-diacylglycerol synthetase (n-C18:1), EC 2.7.7.41
   CTP + H+ + 1,2-dioctadec-11-enoyl-sn-glycerol 3-phosphate -> CDP-1,2-dioctadec-11-enoylglycerol + Diphosphate  (cytoplasm)
   Genes: FD32_RS08400
   MetaNetX MNXR68654

69. Phosphatidylglycerol synthase (n-C18:1), EC 2.7.8.5
   CDP-1,2-dioctadec-11-enoylglycerol + Glycerol 3-phosphate -> CMP + H+ + Phosphatidylglycerophosphate (dioctadec-11-enoyl, n-C18:1)  (cytoplasm)
   Genes: FD32_RS05425
   MetaNetX MNXR69699

70. phosphatidylglycerol phosphate phosphatase (n-C18:1), EC 3.1.3.27
   H2O + Phosphatidylglycerophosphate (dioctadec-11-enoyl, n-C18:1) -> Phosphatidylglycerol (dioctadec-11-enoyl, n-C18:1) + phosphate  (cytoplasm)
   Genes: FD32_RS04740
   MetaNetX MNXR69687

71. Lysophospholipase L1 (2-acylglycerophosphotidate, n-C18:1), EC 3.1.1.5
   1-octadec-11-enoyl-sn-glycerol 3-phosphate + H2O -> Glycerol 3-phosphate + H+ + octadecenoate (n-C18:1)  (cytoplasm)
   Genes: FD32_RS07520 or FD32_RS05995
   MetaNetX MNXR69337

72. anteisopentadecanoyl-glycerol-3-phosphate O-acyltransferase, EC 2.3.1.15
   fa4coa,Anteiso-C15:0 CoA Anteisopentadecanoyl-CoA + Glycerol 3-phosphate + H+ -> 1-anteisopentadecanoyl-sn-glycerol 3-phosphate (12-methyl-tetradecanoyl, anteiso-C15) + CoA  (cytoplasm)
   Genes: FD32_RS08740 and FD32_RS00930
   MetaNetX MNXR28666

73. anteisopentadecanoyl-1-acylglycerol-3-phosphate O-acyltransferase, EC 2.3.1.51
   1-anteisopentadecanoyl-sn-glycerol 3-phosphate (12-methyl-tetradecanoyl, anteiso-C15) + fa4coa,Anteiso-C15:0 CoA Anteisopentadecanoyl-CoA -> CoA + H+ + 1,2-dianteisopentadecanoyl-sn-glycerol 3-phosphate (12-methyl-tetradecanoyl, anteiso-C15)  (cytoplasm)
   Genes: FD32_RS08360
   MetaNetX MNXR28675

74. anteisopentadecanoyl-phosphatidate cytidylyltransferase, EC 2.7.7.41
   CTP + H+ + 1,2-dianteisopentadecanoyl-sn-glycerol 3-phosphate (12-methyl-tetradecanoyl, anteiso-C15) -> CDP-1,2-dianteisopentadecanoylglycerol (12-methyl-tetradecanoyl, anteiso-C15) + Diphosphate  (cytoplasm)
   Genes: FD32_RS08400
   MetaNetX MNXR80505

75. anteisopentadecanoyl-CDPdiacylglycerolsn-glycerol-3-phosphate 3-phosphatidyltransferase, EC 2.7.8.5
   CDP-1,2-dianteisopentadecanoylglycerol (12-methyl-tetradecanoyl, anteiso-C15) + Glycerol 3-phosphate -> CMP + H+ + Phosphatidylglycerophosphate (12-methyl-tetradecanoyl, anteiso-C15)  (cytoplasm)
   Genes: FD32_RS05425
   MetaNetX MNXR28720

76. anteisopentadecanoyl-Phosphatidylglycerophosphate phosphohydrolase, EC 3.1.3.27
   H2O + Phosphatidylglycerophosphate (12-methyl-tetradecanoyl, anteiso-C15) -> Phosphatidylglycerol (12-methyl-tetradecanoyl, anteiso-C15) + phosphate  (cytoplasm)
   Genes: FD32_RS04740
   MetaNetX MNXR28726

77. anteisoheptadecanoyl-glycerol-3-phosphate O-acyltransferase, EC 2.3.1.15
   fa12coa,Anteiso-C17:0 CoA Anteisoheptadecanoyl-CoA + Glycerol 3-phosphate -> 1-anteisoheptadecanoyl-sn-glycerol 3-phosphate (14-methyl-hexadecanoyl, anteiso-C17) + CoA  (cytoplasm)
   Genes: FD32_RS00930 and FD32_RS08740
   MetaNetX MNXR28663

78. anteisoheptadecanoyl-1-acylglycerol-3-phosphate O-acyltransferase, EC 2.3.1.51
   1-anteisoheptadecanoyl-sn-glycerol 3-phosphate (14-methyl-hexadecanoyl, anteiso-C17) + fa12coa,Anteiso-C17:0 CoA Anteisoheptadecanoyl-CoA -> CoA + 1,2-dianteisoheptadecanoyl-sn-glycerol 3-phosphate (14-methyl-hexadecanoyl, anteiso-C17)  (cytoplasm)
   Genes: FD32_RS08360
   MetaNetX MNXR28671

79. anteisoheptadecanoyl-phosphatidate cytidylyltransferase, EC 2.7.7.41
   CTP + H+ + 1,2-dianteisoheptadecanoyl-sn-glycerol 3-phosphate (14-methyl-hexadecanoyl, anteiso-C17) -> CDP-1,2-dianteisoheptadecanoylglycerol (14-methyl-hexadecanoyl, anteiso-C17) + Diphosphate  (cytoplasm)
   Genes: FD32_RS08400
   MetaNetX MNXR80502

80. anteisoheptadecanoyl-CDPdiacylglycerolsn-glycerol-3-phosphate 3-phosphatidyltransferase, EC 2.7.8.5
   CDP-1,2-dianteisoheptadecanoylglycerol (14-methyl-hexadecanoyl, anteiso-C17) + Glycerol 3-phosphate -> CMP + H+ + Phosphatidylglycerophosphate (14-methyl-hexadecanoyl, anteiso-C17)  (cytoplasm)
   Genes: FD32_RS05425
   MetaNetX MNXR28717

81. anteisoheptadecanoyl-Phosphatidylglycerophosphate phosphohydrolase, EC 3.1.3.27
   H2O + Phosphatidylglycerophosphate (14-methyl-hexadecanoyl, anteiso-C17) -> Phosphatidylglycerol (14-methyl-hexadecanoyl, anteiso-C17) + phosphate  (cytoplasm)
   Genes: FD32_RS04740
   MetaNetX MNXR28723

82. anteisoheptadecanoyl-CDPdiacylglycerol-serine O-phosphatidyltransferase, EC 2.7.8.8
   CDP-1,2-dianteisoheptadecanoylglycerol (14-methyl-hexadecanoyl, anteiso-C17) + L-serine -> CMP + H+ + Phosphatidylserine (14-methyl-hexadecanoyl, anteiso-C17)  (cytoplasm)
   MetaNetX MNXR28684

83. anteisoheptadecanoyl-phosphatidylserine decarboxylase, EC 4.1.1.65
   H+ + Phosphatidylserine (14-methyl-hexadecanoyl, anteiso-C17) -> CO2 + Phosphatidylethanolamine (14-methyl-hexadecanoyl, anteiso-C17)  (cytoplasm)
   MetaNetX MNXR28690

84. anteisoheptadecanoyl-phosphatidic acid phosphatase, EC 3.1.3.4
   H2O + 1,2-dianteisoheptadecanoyl-sn-glycerol 3-phosphate (14-methyl-hexadecanoyl, anteiso-C17) -> 1,2-Dianteisoheptadecanoyl-sn-glycerol + phosphate  (cytoplasm)
   MetaNetX MNXR28696

85. anteisoheptadecanoyl-UDP-glucosyltransferase (monoglucosyl)
   1,2-Dianteisoheptadecanoyl-sn-glycerol + UDPglucose <-> H+ + Monoglucosyl-1,2 dianteisoheptadecanoylglycerol + UDP  (cytoplasm)
   MetaNetX MNXR80529